Thiamine diphosphate biosynthesis in Luteibacter rhizovicinus

Class: Cofactor biosynthesis. Proteins placed by automatic annotation (unreviewed entries).

Sub-pathway: thiamine phosphate from 4-amino-2-methyl-5-diphosphomethylpyrimidine and 4-methyl-5-(2-phosphoethyl)-thiazole
Step 1 of 1: thiamine phosphate synthase (EC 2.5.1.3). Genes: thiE (EC912_108170, A0A4R3YHS4)
  2-[(2R,5Z)-2-carboxy-4-methylthiazol-5(2H)-ylidene]ethyl phosphate + 4-amino-2-methyl-5-(diphosphooxymethyl)pyrimidine + 2 H(+) = thiamine phosphate + CO2 + diphosphate [RHEA:47844]
  4-methyl-5-(2-phosphooxyethyl)-thiazole + 4-amino-2-methyl-5-(diphosphooxymethyl)pyrimidine + H(+) = thiamine phosphate + diphosphate [RHEA:22328]
  2-(2-carboxy-4-methylthiazol-5-yl)ethyl phosphate + 4-amino-2-methyl-5-(diphosphooxymethyl)pyrimidine + 2 H(+) = thiamine phosphate + CO2 + diphosphate [RHEA:47848]

Sub-pathway: thiamine diphosphate from thiamine phosphate
Step 1 of 1: thiamine-phosphate kinase (EC 2.7.4.16). Genes: thiL (EC912_104202, A0A4R3YMH2)
  thiamine phosphate + ATP = thiamine diphosphate + ADP [RHEA:15913]

Not placed at a step:
Member: phosphomethylpyrimidine synthase (EC 4.1.99.17). Genes: thiC (EC912_108153, A0A4R3YL61)
  5-amino-1-(5-phospho-beta-D-ribosyl)imidazole + S-adenosyl-L-methionine = 4-amino-2-methyl-5-(phosphooxymethyl)pyrimidine + CO + 5'-deoxyadenosine + formate + L-methionine + 3 H(+) [RHEA:24840]
Member: thiazole synthase (EC 2.8.1.10). Genes: thiG (EC912_102334, A0A4R3YSL3)
  [ThiS sulfur-carrier protein]-C-terminal-Gly-aminoethanethioate + 2-iminoacetate + 1-deoxy-D-xylulose 5-phosphate = [ThiS sulfur-carrier protein]-C-terminal Gly-Gly + 2-[(2R,5Z)-2-carboxy-4-methylthiazol-5(2H)-ylidene]ethyl phosphate + 2 H2O + H(+) [RHEA:26297]
Other members. Genes: EC912_10396 (A0A4R3YQD9)
